L-tryptophan degradation via kynurenine pathway in Salinicoccus kekensis

Class: Amino-acid degradation. Proteins placed by automatic annotation (unreviewed entries).

Sub-pathway: L-kynurenine from L-tryptophan
Step 1 of 2: tryptophan 2,3-dioxygenase (EC 1.13.11.11). Genes: kynA (SAMN05878391_1657, A0A285UKD9)
  L-tryptophan + O2 = N-formyl-L-kynurenine [RHEA:24536]
